Tp57577_TGAC_v2_gene18032 targets
Trifolium pratense, PlantRegMap

Method: promoter motif matches that lie in conserved elements or pass the FunTFBS conservation filter

Targets with a functional binding site (FunTFBS) (6):
Tp57577_TGAC_v2_gene12316, Tp57577_TGAC_v2_gene38702, Tp57577_TGAC_v2_gene38765, Tp57577_TGAC_v2_gene26050, Tp57577_TGAC_v2_gene22405, Tp57577_TGAC_v2_gene37496

Targets with a motif in a conserved element (24):
Tp57577_TGAC_v2_gene10297, Tp57577_TGAC_v2_gene10365, Tp57577_TGAC_v2_gene10389, Tp57577_TGAC_v2_gene10446, Tp57577_TGAC_v2_gene1506, Tp57577_TGAC_v2_gene18551, Tp57577_TGAC_v2_gene19085, Tp57577_TGAC_v2_gene20986, Tp57577_TGAC_v2_gene21046, Tp57577_TGAC_v2_gene26231, Tp57577_TGAC_v2_gene29211, Tp57577_TGAC_v2_gene29541, Tp57577_TGAC_v2_gene33235, Tp57577_TGAC_v2_gene33593, Tp57577_TGAC_v2_gene33704, Tp57577_TGAC_v2_gene33757, Tp57577_TGAC_v2_gene34194, Tp57577_TGAC_v2_gene37185, Tp57577_TGAC_v2_gene37779, Tp57577_TGAC_v2_gene39234, Tp57577_TGAC_v2_gene4672, Tp57577_TGAC_v2_gene5618, Tp57577_TGAC_v2_gene6030, Tp57577_TGAC_v2_gene7642
